Pathway: Inositol phosphate metabolism - Haloterrigena alkaliphila
KEGG pathway hakz00562
Organism: Haloterrigena alkaliphila (Prokaryotes > Archaea > Methanobacteriota > Haloterrigena)
Derived from the reference map by orthology, which does not show that the pathway is active here.
Class: Metabolism > Carbohydrate metabolism

Reactions:
  1D-myo-Inositol 3-phosphate => myo-Inositol. 1D-myo-Inositol 3-phosphate + H2O <=> myo-Inositol + Orthophosphate (R01187, EC 3.1.3.25). Catalysed by myo-inositol-1(or 4)-monophosphatase: J0X25_16990, J0X25_19480.
  Inositol 1-phosphate => myo-Inositol. Inositol 1-phosphate + H2O <=> myo-Inositol + Orthophosphate (R01185, EC 3.1.3.25). Catalysed by myo-inositol-1(or 4)-monophosphatase: J0X25_16990, J0X25_19480.
  Glycerone phosphate => D-Glyceraldehyde 3-phosphate. D-Glyceraldehyde 3-phosphate <=> Glycerone phosphate (R01015, EC 5.3.1.1). Catalysed by triosephosphate isomerase (TIM): tpiA (J0X25_16230).
  myo-Inositol 4-phosphate => myo-Inositol. myo-Inositol 4-phosphate + H2O <=> myo-Inositol + Orthophosphate (R01186, EC 3.1.3.25). Catalysed by myo-inositol-1(or 4)-monophosphatase: J0X25_16990, J0X25_19480.
